tRNA modification in Wolbachia wRi

Genome GCF_000022285.1 (Alphaproteobacteria); 21 of 67 orthologous groups present.

- DusA, tRNA-dihydrouridine synthase (COG0042; EC 1.3.1.91): WRI_RS00125 (WP_012673040.1, 320 aa)
- MiaA, tRNA A37 N6-isopentenylltransferase MiaA (COG0324; EC 2.5.1.75): WRI_RS03940 (WP_006280293.1, 294 aa)
- MiaB, tRNA A37 methylthiotransferase MiaB (COG0621; EC 2.8.4.3): WRI_RS01190 (WP_010082135.1, 408 aa), WRI_RS01600 (WP_010962578.1, 439 aa)
- TsaB, tRNA A37 threonylcarbamoyladenosine modification protein TsaB (COG1214): WRI_RS00975 (WP_007548508.1, 191 aa)
- TsaC, tRNA A37 threonylcarbamoyladenosine synthetase subunit TsaC/SUA5/YrdC (COG0009; EC 2.7.7.87): WRI_RS03930 (WP_006280292.1, 195 aa)
- TsaD, tRNA A37 threonylcarbamoyltransferase TsaD (COG0533; EC 2.3.1.234): WRI_RS03220 (WP_006280520.1, 335 aa)
- TrmB, tRNA G46 N7-methylase TrmB (COG0220; EC 2.1.1.33): WRI_RS05660 (WP_012673367.1, 221 aa)
- TrmD, tRNA G37 N-methylase TrmD (COG0336; EC 2.1.1.228): WRI_RS04920 (WP_007549279.1, 236 aa)
- MnmA, tRNA U34 2-thiouridine synthase MnmA/TrmU, contains the PP-loop ATPase domain (COG0482; EC 2.8.1.13): WRI_RS06170 (WP_007548792.1, 370 aa)
- MnmE, tRNA U34 5-carboxymethylaminomethyl modifying GTPase MnmE/TrmE (COG0486): WRI_RS04670 (WP_012673325.1, 442 aa)
- MnmG, tRNA U34 5-carboxymethylaminomethyl modifying enzyme MnmG/GidA (COG0445): WRI_RS04815 (WP_007548926.1, 644 aa)
- PcnB, tRNA nucleotidyltransferase/poly(A) polymerase (COG0617; EC 2.7.7.72): WRI_RS01490 (WP_012673124.1, 390 aa)
- SpoU, tRNA G18 (ribose-2'-O)-methylase SpoU (COG0566; EC 2.1.1.34): WRI_RS04480 (WP_012673307.1, 254 aa)
- TadA, tRNA(Arg) A34 adenosine deaminase TadA (COG0590; EC 3.5.4.33): WRI_RS01410 (WP_012673118.1, 135 aa)
- Tgt, Queuine/archaeosine tRNA-ribosyltransferase (COG0343; EC 2.4.2.29): WRI_RS03715 (WP_012673257.1, 405 aa)
- TilS, tRNA(Ile)-lysidine synthase TilS/MesJ or tRNA-C32 2-thiocytidine synthase TtcA (COG0037; EC 6.3.4.19;EC 2.8.1.-): WRI_RS06150 (WP_007548788.1, 431 aa)
- Trm7, tRNA-C32/G34 (ribose-2'-O)-methylase Trm7 (COG0293; EC 2.1.1.205): WRI_RS00305 (WP_012673052.1, 192 aa)
- CmoM, tRNA-U34 5-carboxymethoxyuridine methylase CmoM (COG2227; EC:2.1.1.-): WRI_RS02180 (WP_006280332.1, 391 aa)
- TrmR, tRNA 5-hydroxyU34 O-methylase TrmR/YrrM (COG4122; EC 2.1.1.-): WRI_RS05505 (WP_012673350.1, 215 aa)
- TruA, tRNA-U38,U39,U40 pseudouridine synthase TruA (COG0101; EC 5.4.99.12): WRI_RS05555 (WP_012673356.1, 245 aa)
- TruB, tRNA-U55 pseudouridine synthase TruB (COG0130; EC 5.4.99.25): WRI_RS04215 (WP_012673289.1, 86 aa)
Not found in this genome: MiaE (COG4445), TsaE (COG0802), TcdA (COG1179), Bud32 (COG3642), Pcc1 (COG2892), Trm11 (COG1041), MnmC (COG4121), QueA (COG0809), QueC (COG0603), QueD (COG0720), QueE (COG0602), QueFC (COG0780), QueG (COG1600), CCA1 (COG1746), Cgi121 (COG1617), Gcd14 (COG2519), Pus10 (COG1258), SEN2 (COG1676), SelU (COG2603), Tan1 (COG1818), RluF (COG1187), Thg1 (COG4021), TiaS (COG1571), TmcA (COG1444), TmcAL (COG1323), Trl1 (COG5324), Trm4 (COG0144), Trm5 (COG2520), TrmA (COG2265), TrmFO (COG1206), TrmJ (COG0565), Dcm (COG0270), CmoB (COG0500), TapT (COG1187), TrmK (COG2384), TrmL (COG0219), TrmN6 (COG4123), TrmO (COG1720), TrmY (COG1901), Trm1 (COG1867), Trm10 (COG2419), Trm14 (COG0116), TruD (COG0585), Tyw1 (COG0731), Tyw3 (COG1590),  (COG2117)
